DTMP biosynthesis via salvage pathway in Aliiroseovarius sediminilitoris

Class: Pyrimidine metabolism. Proteins placed by automatic annotation (unreviewed entries).

Sub-pathway: dTMP from thymine
Step 1 of 2: thymidine phosphorylase (EC 2.4.2.4); pyrimidine-nucleoside phosphorylase (EC 2.4.2.2). Genes: deoA (SAMN05444851_0047, A0A1I0MHV3)
  thymidine + phosphate = 2-deoxy-alpha-D-ribose 1-phosphate + thymine [RHEA:16037]
